1891097.9 (emmamglass/ProbioticsAndWomensHealth): Cysteine and methionine metabolism
Organism: Macrococcoides goetzii
35 reactions and 42 genes.
The model file names no subsystems; reactions are grouped by the subsystem or pathway that their identifiers have in BiGG, VMH, KEGG or MetaCyc, so a group may be only a fragment of its pathway.
Identifiers like macr:BHM04_05160 are KEGG genes, often of other species, which seem to stand in for this genome's matching genes.

- L-Serine ⇌ Dehydroalanine + H2O in the cytosol. L-Serine hydro-lyase (deaminating) (EC 4.3.1.17), encoded by macr:BHM04_05160 or sha:SH0539 or macr:BHM04_05165 or ssch:LH95_02150.
- 3-Mercaptolactate + NAD ⇌ Mercaptopyruvate + NADH + H+ in the cytosol. 3-Mercaptolactate:NAD+ oxidoreductase (EC 1.1.1.27), encoded by nmk:CHR53_04725 or macr:BHM04_09430.
- Sulfite + Mercaptopyruvate ⇌ Pyruvate + H2S2O3 in the cytosol. 3-Mercaptopyruvate:cyanide sulfurtransferase (EC 2.8.1.2), encoded by macr:BHM04_03675.
- L-Cystine + H2O ⇌ Thiocysteine + NH3 + Pyruvate in the cytosol. L-Cystine L-Cysteine-Lyase (Deaminating) (EC 4.4.1.1, 4.4.1.8), encoded by macr:BHM04_01745 or macr:BHM04_11955.
- L-Glutamate + Mercaptopyruvate ⇌ 2-Oxoglutarate + L-Cysteine in the cytosol. CGT (EC 2.6.1.1, 2.6.1.3), encoded by macr:BHM04_03595.
- 4-methylthio 2-oxobutyrate + L-Glutamate ⇌ 2-Oxoglutarate + L-Methionine in the cytosol. 2-keto-4-methylthiobutyrate transamination (EC 2.6.1.5, 2.6.1.57), encoded by mdv:C5Q96_00430 or macr:BHM04_09315.
- L-Cysteate + 2-Oxoglutarate ⇌ L-Glutamate + 3-Sulfopyruvate in the cytosol. L-Cysteate:2-oxoglutarate aminotransferase (EC 2.6.1.1), encoded by macr:BHM04_03595.
- 3-Sulfinoalanine + 2-Oxoglutarate ⇌ 3-Sulfinopyruvate + L-Glutamate in the cytosol. 3-Sulfino-L-Alanine:2-Oxoglutarate Aminotransferase (EC 2.6.1.1), encoded by macr:BHM04_03595.
- (2R)-3-Sulfolactate + NAD ⇌ 3-Sulfopyruvate + NADH + H+ in the cytosol. (R)-2-hydroxyacid:NAD+ oxidoreductase (EC 1.1.1.272, 1.1.1.337), encoded by macr:BHM04_02065.
- 5-Methyltetrahydrofolate + Homocysteine ⇌ L-Methionine + Tetrahydrofolate in the cytosol. 5-Methyltetrahydrofolate:L-homocysteine S-methyltransferase (EC 2.1.1.13), encoded by daa:AKL17_2636.
- H2O + L-Methionine + trdox ⇌ L-Methionine S-oxide + trdrd in the cytosol. L-methionine:oxidized-thioredoxin S-oxidoreductase (EC 1.8.4.13, 1.8.4.14), encoded by macr:BHM04_01920.
- H2O + ATP + L-Methionine → Phosphate + PPi + S-Adenosyl-L-methionine + H+ in the cytosol. Methionine Adenosyltransferase (EC 2.5.1.6), encoded by macr:BHM04_01275.
- DNA cytosine + S-Adenosyl-L-methionine ⇌ DNA 5-methylcytosine + S-Adenosyl-homocysteine + H+ in the cytosol. DNA (cytosine-5-)-methyltransferase (EC 2.1.1.37), encoded by blau:DQQ01_14690 or amij:EQM06_00700 or ank:AnaeK_3948 or mcl:MCCL_1477.
- H2O + S-Adenosyl-homocysteine ⇌ S-Ribosylhomocysteine + Adenine in the cytosol. S-Adenosyl-L-homocysteine homocysteinylribohydrolase (EC 3.2.2.9), encoded by macr:BHM04_02715.
- methylthioribose-1-phosphate + Adenine → 5-Methylthioadenosine + Phosphate in the cytosol. S-Methyl-5'-Thioadenosine:Phosphate S-Methyl-5-Thio-Alpha-D-Ribosyl-Transferase (EC 2.4.2.28), encoded by thef:E1B22_09150.
- S-Adenosylmethioninamine + Putrescine ⇌ Spermidine + H+ + 5-Methylthioadenosine in the cytosol. Putrescine Aminopropyltransferase (EC 2.5.1.16), encoded by mcak:MCCS_21210.
- Spermine + H+ + 5-Methylthioadenosine ⇌ Spermidine + S-Adenosylmethioninamine in the cytosol. S-Adenosylmethioninamine:Spermidine 3-Aminopropyltransferase (EC 2.5.1.16, 2.5.1.22), encoded by mcak:MCCS_21210.
- H2O + 5-Methylthioadenosine ⇌ Adenine + 5-Methylthio-D-ribose in the cytosol. 5'-methylthioadenosine nucleosidase (EC 3.2.2.16, 3.2.2.9), encoded by macr:BHM04_02715.
- 5-Methylthio-D-ribose + ATP → ADP + H+ + methylthioribose-1-phosphate in the cytosol. ATP:S5-methyl-5-thio-D-ribose 1-phosphotransferase (EC 2.7.1.100), encoded by macr:BHM04_11635.
- methylthioribose-1-phosphate ⇌ methylthioribulose-1-phosphate in the cytosol. 5-Methylthio-5-deoxy-D-ribose-1-phosphate ketol-isomerase (EC 5.3.1.23), encoded by macr:BHM04_11630.
- methylthioribulose-1-phosphate → 2,3-diketo5-methylthio-1-phosphopentane + H2O in the cytosol. S-Methyl-5-thio-D-ribulose-1-phosphate hydro-lyase (EC 4.2.1.109), encoded by macr:BHM04_11600.
- 2,3-diketo5-methylthio-1-phosphopentane ⇌ 2-Hydroxy-3-keto-5-methylthiopentenyl-1-phosphate in the cytosol. 2,3-Diketo-5-Methylthiopentyl-1-Phosphate Keto---Enol-Isomerase (EC 3.1.3.77, 5.3.2.5), encoded by macr:BHM04_11610.
- 2-Hydroxy-3-keto-5-methylthiopentenyl-1-phosphate + H2O → Phosphate + 1,2-dihydroxy-3-keto-5-methylthiopentene in the cytosol. 2-hydroxy-3-keto-5-methylthiopentenyl-1-phosphate phophatase (EC 3.1.3.77, 3.1.3.87), encoded by macr:BHM04_11605.
- 1,2-dihydroxy-3-keto-5-methylthiopentene + O2 → Formate + 2 H+ + 4-methylthio 2-oxobutyrate in the cytosol. 1,2-Dihydroxy-5-(Methylthio)Pent-1-En-3-One:Oxygen Oxidoreductase (EC 1.13.11.54), encoded by macr:BHM04_11595.
- S-Ribosylhomocysteine → N-(3-Oxododecanoyl)homoserine lactone + Homocysteine in the cytosol. S-(5-deoxy-D-ribos-5-yl)-L-homocysteine homocysteine-lyase[(4S)-4,5-dihydroxypentan-2,3-dione-forming] (EC 4.4.1.21), encoded by macr:BHM04_11950.
- Homocysteine + 5-Methyltetrahydropteroyltri-L-glutamate → Tetrahydropteroyltri-L-glutamate + L-Methionine in the cytosol. 5-Methyltetrahydropteroyltriglutamate---Homocysteine S-Methyltransferase (EC 2.1.1.14), encoded by macr:BHM04_01550.
- S-Adenosyl-L-methionine + Homocysteine → S-Adenosyl-homocysteine + L-Methionine + H+ in the cytosol. S-Adenosyl-L-methionine:L-homocysteine S-methyltransferase (EC 2.1.1.10), encoded by mcl:MCCL_0330.
- S-Adenosyl-L-methionine + H+ → CO2 + S-Adenosylmethioninamine in the cytosol. Adenosylmethionine Decarboxylase (EC 4.1.1.50), encoded by mcak:MCCS_21200.
- H2O + L-Cysteine → NH3 + Pyruvate + H+ + H2S in the cytosol. L-Cysteine Hydrogen-Sulfide-Lyase (Deaminating; Pyruvate-Forming) (EC 4.1.99.1, 4.4.1.1, 4.4.1.28), encoded by macr:BHM04_01745 or macr:BHM04_11955.
- H2S + O-Acetyl-L-serine → Acetate + L-Cysteine in the cytosol. Cysteine Synthase (EC 2.5.1.47, 2.5.1.65), encoded by carc:NY10_1407 or mcak:MCCS_24650 or pfla:Pflav_073950.
- H2S + O-Acetyl-L-homoserine → Acetate + Homocysteine in the cytosol. O-Acetyl-L-Homoserine:Hydrogen Sulfide S-(3-Amino-3-Carboxypropyl)Transferase (EC 2.5.1.49, 4.2.99.10), encoded by ssif:AL483_04915.
- Succinyl-CoA + L-Homoserine → O-Succinyl-L-homoserine + CoA in the cytosol. Homoserine O-Succinyltransferase (EC 2.3.1.46), encoded by mvn:Mevan_0172 or macr:BHM04_09890.
- Acetyl-CoA + L-Homoserine → O-Acetyl-L-homoserine + CoA in the cytosol. Acetyl-CoA:L-homoserine O-acetyltransferase (EC 2.3.1.31), encoded by mvn:Mevan_0172 or macr:BHM04_09890.
- Acetyl-CoA + L-Serine ⇌ CoA + O-Acetyl-L-serine in the cytosol. Serine Acetyltransferase (EC 2.3.1.30), encoded by macr:BHM04_11310 or mrs:Murru_1366 or mpl:Mpal_1220.
- (2R)-2-azaniumyl-4-{[(2R)-2-azaniumyl-2-carboxylatoethyl]sulfanyl}butanoate + H2O → NH3 + Pyruvate + Homocysteine in the cytosol. Beta-cystathionase (EC 4.4.1.8), encoded by macr:BHM04_01745.